Threonine biosynthesis in Haloarcula marismortui ATCC 43049

Genome GCF_000011085.1 (Euryarchaeota); 2 of 3 orthologous groups present.

- ThrB, Homoserine kinase (COG0083; EC 2.7.1.39): RR_RS18890 (WP_049939103.1, 291 aa)
  L-homoserine + ATP = O-phospho-L-homoserine + ADP + H(+)
- ThrC, Threonine synthase (COG0498; EC 4.2.3.1): RR_RS03420 (WP_004965458.1, 419 aa), RR_RS15260 (WP_011224271.1, 356 aa), RR_RS15920 (WP_011224363.1, 463 aa), RR_RS19550 (WP_011224838.1, 390 aa)
  O-phospho-L-homoserine + H2O = L-threonine + phosphate
Not found in this genome: SrkA (COG2334)
